AGORA2 Staphylococcus pseudintermedius ED99, a genome-scale metabolic model of Staphylococcus pseudintermedius ED99: subsystems with one or two reactions

1. Salicylate hydroxylase (EC 1.14.13.1)
   1-Hydroxy-2-naphthoate + 2 H+ + NADH + O2 => 1,2-Naphthalenediol + CO2 + H2O + NAD+  (cytosol)
   Genes: SPSE_RS02410
2. salicylate,NADH:oxygen oxidoreductase (1-hydroxylating, decarboxylating), EC 1.14.13.1
   H+ + NADH + O2 + Salicylic acid, o-Hydroxybenzoic acid => Catechol + CO2 + H2O + NAD+  (cytosol)
   Genes: SPSE_RS02410
Subsystem: Polycyclic aromatic hydrocarbon degradation

1. 2-chloro-2,5-dihydro-5-oxofuran-2-acetate lyase (decyclizing)
   2-Chloro-cis,cis-muconate + H+ <=> Hydrochloric Acid + trans-4-Carboxymethylenebut-2-en-4-olide  (cytosol)
   Genes: WP_000108743.1
2. (2R)-2-chloro-2,5-dihydro-5-oxofuran-2-acetate lyase (ring-opening)
   2-Chloro-2,5-dihydro-5-oxofuran-2-acetate <=> 3-Chloro-cis,cis-muconate + H+  (cytosol)
   Genes: WP_000108743.1
Subsystem: Chlorocyclohexane and chlorobenzene degradation

1. 4-oxalocrotonate tautomerase, EC 5.3.2.6
   2-Hydroxymuconate <=> 4-Oxalocrotonate  (cytosol)
   Genes: SPSE_RS06630 or WP_014613966.1
2. 4-carboxymuconolactone decarboxylase, EC 4.1.1.44
   2-Carboxy-2,5-dihydro-5-oxofuran-2-acetate + H+ => 5-Oxo-4,5-dihydrofuran-2-acetate + CO2  (cytosol)
   Genes: WP_014612988.1
Subsystem: Benzoate degradation

1. 2-Isopentenyl-diphosphate:ATP delta2-isopentenyltransferase
   ATP + Dimethylallyl diphosphate + H+ <=> Isopentenyladenosine-5-triphosphate + Diphosphate  (cytosol)
   Genes: folP [WP_014614791.1] or SPSE_RS10910
2. 2-Isopentenyl-diphosphate:ADP delta2-isopentenyltransferase
   ADP + Dimethylallyl diphosphate + H+ <=> Isopnetenyladenosine-5-diphosphate + Diphosphate  (cytosol)
   Genes: SPSE_RS10910 or folP [WP_014614791.1]
Subsystem: Zeatin biosynthesis

1. D-Arginine:2-oxoglutarate aminotransferase
   2-Oxocarboxylate + D-arginine <=> 5-Guanidino-2-oxopentanoate + D-Amino acid + H+  (cytosol)
   Genes: dat [WP_014613618.1]
2. D-Ornithine:2-oxoglutarate aminotransferase
   2-Oxocarboxylate + D-ornithinium(1+) <=> 5-amino-2-oxopentanoic acid + D-Amino acid + H+  (cytosol)
   Genes: dat [WP_014613618.1]
Subsystem: D-Arginine and D-ornithine metabolism

1. (3S)-3-Hydroxyacyl-CoA:NAD+ oxidoreductase
   (Hydroxymethylphenyl)succinyl-CoA + NAD+ <=> Benzoylsuccinyl-CoA + H+ + NADH  (cytosol)
   Genes: SPSE_RS00820 or WP_014613104.1 or WP_014612827.1 or SPSE_RS02150
2. 4-Carboxymethyl-4-methylbut-2-en-1,4-olide methylmutase
   4-Methylmuconolactone <=> 3-Methylmuconolactone  (cytosol)
   Genes: purE [WP_014614280.1]
Subsystem: Toluene degradation

1. 4-Nitrophenyl phosphate phosphohydrolase, EC 3.1.3.1, 3.1.3.2, 3.1.3.41
   4-nitrophenyl phosphate(2-) + H2O => H+ + phosphate + 4-Hydroxynitrobenzene, p-Nitrophenol  (cytosol)
   Genes: SPSE_RS01080 or WP_014612884.1
2. Acylamide aminohydrolase, EC 3.5.1.4
   Benzamide + H2O => benzoate + Ammonium  (cytosol)
   Genes: SPSE_RS03730
Subsystem: Aminobenzoate degradation

1. UDP-apiose:apigenin 7-O-beta-D-glucoside 2-O-beta-D-apiofuranosyltransferase
   Apigenin 7-O-beta-D-glucoside + UDP-apiose <=> Apigenin 7-O-[beta-D-apiosyl-(1->2)-beta-D-glucoside] + H+ + UDP  (cytosol)
   Genes: SPSE_RS05415
2. Vicianin hydrolase
   Benzaldehyde cyanohydrin + Vicianose <=> H2O + (R)-Vicianin  (cytosol)
   Genes: SPSE_RS11290
Subsystem: Plant polysaccharide degradation

1. acetyl-CoA:pseudotropine O-acetyltransferase
   Acetyl-CoA + Pseudotropine <=> Acetylpseudotropine + CoA  (cytosol)
   Genes: WP_014613846.1
2. acyl-CoA:pseudotropine O-acyltransferase
   Acyl coenzyme A + Pseudotropine <=> CoA + H+ + O-Acylpseudotropine  (cytosol)
   Genes: WP_014613846.1
Subsystem: Tropane, piperidine and pyridine alkaloid biosynthesis

1. L-ascorbate 6-phosphate lactonase, EC 3.1.1.-
   L-ascorbate-6-phosphate + H2O => 3-keto-L-gulonate-6-phosphate + H+  (cytosol)
   Genes: SPSE_RS04665
2. L-Gulono-1,4-lactone lactonohydrolase
   L-gulono-1,4-lactone + H2O <=> L-gulonate + H+  (cytosol)
   Genes: pth [WP_014614803.1]
Subsystem: Ascorbate and aldarate metabolism

1. biuret amidohydrolase
   Biuret + H2O <=> Allophanate + Ammonium  (cytosol)
   Genes: P3U61_RS07630 [WP_014614143.1] or SPSE_RS07480 or SPSE_RS08025 or def [WP_014614251.1]
2. Biuret amidohydrolase
   Biuret + H2O + H+ <=> CO2 + Ammonium + Urea  (cytosol)
   Genes: P3U61_RS07630 [WP_014614143.1] or SPSE_RS07480 or SPSE_RS08025 or def [WP_014614251.1]
Subsystem: Atrazine degradation

1. (3S)-citryl-CoA oxaloacetate-lyase (acetyl-CoA-forming)
   (3S)-Citryl-CoA <=> Acetyl-CoA + H+ + Oxaloacetate  (cytosol)
   Genes: WP_041613279.1 or SPSE_RS09610
Subsystem: C5-branched dibasic acid metabolism

1. Cytochrome Cbb3 oxidase (Ubiquinol), EC 1.10.3.10
   4 H+ [cytosol] + 0.5 O2 [cytosol] + Ubiquinol-8 [cytosol] => H2O [cytosol] + 4 H+ [extracellular space] + Ubiquinone-8 [cytosol]
   Genes: 984892.3.1618_12.peg or 984892.3.1619_11.peg or 984892.3.1620_9.peg or 984892.3.1621_10.peg
2. Inorganic Diphosphatase, EC 3.6.1.1
   H2O + Diphosphate => H+ + 2 phosphate  (cytosol)
   Genes: WP_014613441.1 or SPSE_RS03860
Subsystem: Oxidative phosphorylation

1. 2,3-Dimethylmalate pyruvate-lyase
   2,3-Dimethylmalate <=> Propionate + Pyruvate  (cytosol)
   Genes: menB [WP_014614316.1]
2. Methylitaconate delta2-delta3-isomerase
   Methylitaconate <=> 2,3-Dimethylmaleate  (cytosol)
   Genes: WP_014612663.1
Subsystem: Nicotine degradation

1. B-galactosidase (Lactulose)
   H2O + Lactulose => D-Fructose + D-Galactose  (cytosol)
   Genes: 984892.3.100_15.peg or 984892.3.208_12.peg
Subsystem: Heparan sulfate degradation

1. glutamyl-tRNA reductase, EC 1.2.1.70
   L-Glutamyl-tRNA(Glu) + H+ + NADPH => L-Glutamate 1-semialdehyde + NADP+ + tRNA (Glu)  (cytosol)
   Genes: SPSE_RS05310 or WP_014613701.1
2. Glutamyl-tRNA synthetase, EC 6.1.1.17
   ATP + L-glutamate + tRNA (Glu) => AMP + L-Glutamyl-tRNA(Glu) + Diphosphate  (cytosol)
   Genes: SPSE_RS10725
Subsystem: tRNA Charging

1. Beta-Galactosidase, EC 3.2.1.23
   gibberellin A1(1-) + H2O => GA2 + D-Galactose  (cytosol)
   Genes: SPSE_RS00500 or WP_014612760.1 or WP_014613114.1 or WP_014612873.1 or SPSE_RS01030 or SPSE_RS02190
Subsystem: Glycosphingolipid metabolism

1. Glutathione Peroxidase, EC 1.11.1.9
   5(S)-HPETE(1-) + 2 Reduced glutathione => 5(S)-HETE + Oxidized glutathione + H2O  (cytosol)
   Genes: P3U61_RS07115 [WP_014614023.1]
Subsystem: Arachidonic acid metabolism

1. isochorismatase, EC 3.3.2.1
   H2O + Isochorismate => 2,3-Dihydro-2,3-dihydroxybenzoate + Pyruvate  (cytosol)
   Genes: P3U61_RS04055 [WP_014613442.1] or WP_014613248.1 or SPSE_RS02855
Subsystem: Biosynthesis of siderophore group nonribosomal peptides

1. 3-deoxy-manno-octulosonate cytidylyltransferase, EC 2.7.7.38
   CTP + 3-Deoxy-D-manno-2-octulosonate => CMP-3-deoxy-D-manno-octulosonate + Diphosphate  (cytosol)
   Genes: P3U61_RS07355 [WP_014614077.1] or SPSE_RS07150
Subsystem: Lipopolysaccharide biosynthesis

1. 3-Sulfoalanine Carboxy-Lyase, EC 4.1.1.15, 4.1.1.29
   L-cysteate(1-) + H+ => CO2 + Taurine  (cytosol)
   Genes: SPSE_RS11075
2. L-arginine:taurine amidinotransferase
   L-arginine + Taurine <=> Ornithine + Taurocyamine  (cytosol)
   Genes: P3U61_RS04920 [WP_014613590.1] or SPSE_RS04765
Subsystem: Taurine and hypotaurine metabolism

1. [Protein]-L-serine epimerase
   Protein serine <=> [Protein]-D-serine  (cytosol)
   Genes: racE [WP_014614199.1] or SPSE_RS07760
2. ATP:protein-L-histidine N(pi)-phosphotransferase
   ATP + Protein histidine => ADP + H+ + Protein N-pros-phosphohistidine  (cytosol)
   Genes: SPSE_RS05125 or WP_014613664.1
Subsystem: Histone phosphorylation

1. cis-2-Methyl-5-isopropylhexa-2,5-dienal dehydrogenase
   cis-2-Methyl-5-isopropylhexa-2,5-dienal + H2O + NAD+ <=> cis-2-Methyl-5-isopropylhexa-2,5-dienoic acid + 2 H+ + NADH  (cytosol)
   Genes: SPSE_RS06570 or P3U61_RS06785 [WP_014613954.1]
2. trans-2-Methyl-5-isopropylhexa-2,5-dienal dehydrogenase
   H2O + NAD+ + trans-2-Methyl-5-isopropylhexa-2,5-dienal <=> 2 H+ + NADH + trans-2-Methyl-5-isopropylhexa-2,5-dienoic acid  (cytosol)
   Genes: SPSE_RS06570 or P3U61_RS06785 [WP_014613954.1]
Subsystem: Limonene and pinene degradation

1. nitric oxide dioxygenase, EC 1.14.12.17
   NADH + 2 Nitric oxide + 2 O2 => H+ + NAD+ + 2 Nitrate  (cytosol)
   Genes: 984892.3.1615_87.peg
2. nitric oxide dioxygenase, EC 1.14.12.17
   NADPH + 2 Nitric oxide + 2 O2 => H+ + NADP+ + 2 Nitrate  (cytosol)
   Genes: 984892.3.1615_87.peg
Subsystem: Nitrogen metabolism

1. (Z)-phenylacetaldehyde-oxime hydro-lyase
   (Z)-Phenylacetaldehyde oxime <=> Benzyl cyanide + H2O  (cytosol)
   Genes: WP_014613949.1 or alr [WP_014613377.1] or SPSE_RS03520
Subsystem: Cyanoamino acid metabolism

1. RE1944, EC 2.3.1.65
   ATP + Lipoate <=> lipoyl-AMP(1-) + Diphosphate  (cytosol)
   Genes: SPSE_RS08430
Subsystem: Lipoate metabolism

1. (R)-reticuline:NADP+ oxidoreductase
   1,2-Dehydroreticulinium + NADPH <=> NADP+ + (R)-Reticuline  (cytosol)
   Genes: P3U61_RS10640 [WP_014614720.1]
2. S-Adenosyl-L-methionine:unsaturated-phospholipid methyltransferase
   S-Adenosyl-L-methionine + Phospholipid olefinic fatty acid <=> S-Adenosyl-L-homocysteine + H+ + Phospholipid methylene fatty acid  (cytosol)
   Genes: SPSE_RS06235
Subsystem: Isoquinoline alkaloid biosynthesis

1. triphosphoribosyl-dephospho-CoA synthase
   ATP + Dephospho-CoA + H+ <=> Adenine + 2-(5-triphosphoribosyl)-3-dephospho-CoA  (cytosol)
   Genes: SPSE_RS07560 or upp [WP_014613339.1] or SPSE_RS03330
2. Peptide-methionine thioredoxin-disulfide S-oxidoreductase
   H2O + Peptide-L-methionine + Oxidized thioredoxin <=> Peptide-L-methionine (R)-S-oxide + Reduced thioredoxin  (cytosol)
   Genes: SPSE_RS06420
Subsystem: Others

1. Alcohol Dehydrogenase Bile Acid Biosynthesis
   NAD+ + 5beta-cholestane-3alpha,7alpha,26-triol <=> H+ + NADH + 3alpha,7alpha-dihydroxy-5beta-cholestan-26-al  (cytosol)
   Genes: WP_014613263.1 or P3U61_RS00570 [WP_014612773.1]
Subsystem: Bile acid synthesis